S-adenosyl-L-methionine biosynthesis in Faecalibacillus intestinalis

Class: Amino-acid biosynthesis. Proteins placed by automatic annotation (unreviewed entries).

Sub-pathway: S-adenosyl-L-methionine from L-methionine
Step 1 of 1: methionine adenosyltransferase (EC 2.5.1.6). Genes: metK (C7U54_13805, A0A2T3FK76)
  L-methionine + ATP + H2O = S-adenosyl-L-methionine + phosphate + diphosphate [RHEA:21080]
